Carbon fixation in photosynthetic organisms in Trichomonas vaginalis G3
Subsystem of Path2Models BMID000000141315, a genome-scale metabolic model of Trichomonas vaginalis G3. It holds 16 reactions and 42 genes.
The model assigns no subsystems; reactions are grouped by the KEGG pathway of their KEGG reaction, so a group may be only a fragment of its pathway. Arrows are two-way because the pipeline did not curate directions.

1. D-fructose-1,6-bisphosphate D-glyceraldehyde-3-phosphate-lyase (glycerone-phosphate-forming), EC 4.1.2.13
   D-fructofuranose 1,6-bisphosphate(4-) <=> D-glyceraldehyde 3-phosphate + glycerone phosphate  (intracellular)
   Genes: TVAG_043060 or TVAG_043070 or TVAG_043170 or TVAG_300000 or TVAG_345360 or TVAG_363390

2. D-glyceraldehyde-3-phosphate aldose-ketose-isomerase, EC 5.3.1.1
   glycerone phosphate <=> D-glyceraldehyde 3-phosphate  (intracellular)
   Genes: TVAG_096350 or TVAG_497370

3. Sedoheptulose-7-phosphate:D-glyceraldehyde-3-phosphate glycolaldehyde transferase, EC 2.2.1.1
   sedoheptulose 7-phosphate(2-) + D-glyceraldehyde 3-phosphate <=> D-xylulose 5-phosphate(2-) + D-ribose 5-phosphate  (intracellular)
   Genes: TVAG_212020

4. D-ribose-5-phosphate aldose-ketose-isomerase, EC 5.3.1.20, 5.3.1.6
   D-ribulose 5-phosphate(2-) <=> D-ribose 5-phosphate  (intracellular)
   Genes: TVAG_248050 or TVAG_312320

5. D-Ribulose-5-phosphate 3-epimerase, EC 5.1.3.1
   D-xylulose 5-phosphate(2-) <=> D-ribulose 5-phosphate(2-)  (intracellular)
   Genes: TVAG_158280

6. D-Fructose 6-phosphate:D-glyceraldehyde-3-phosphate glycolaldehyde transferase, EC 2.2.1.1
   D-xylulose 5-phosphate(2-) + D-erythrose 4-phosphate(2-) <=> D-glyceraldehyde 3-phosphate + beta-D-fructofuranose 6-phosphate(2-)  (intracellular)
   Genes: TVAG_212020

7. D-Fructose-1,6-bisphosphate 1-phosphohydrolase, EC 3.1.3.11
   H2O + D-fructofuranose 1,6-bisphosphate(4-) <=> beta-D-fructofuranose 6-phosphate(2-) + phosphate  (intracellular)
   Genes: TVAG_263690 or TVAG_293770

8. Sedoheptulose 1,7-bisphosphate D-glyceraldehyde-3-phosphate-lyase, EC 4.1.2.-, 4.1.2.13
   D-erythrose 4-phosphate(2-) + glycerone phosphate <=> sedoheptulose 1,7-bisphosphate(4-)  (intracellular)
   Genes: TVAG_043060 or TVAG_043070 or TVAG_043170 or TVAG_300000 or TVAG_345360 or TVAG_363390

9. ATP:3-phospho-D-glycerate 1-phosphotransferase, EC 2.7.2.3
   3-phosphonato-D-glyceroyl phosphate(4-) + ADP <=> 3-phospho-D-glycerate + ATP  (intracellular)
   Genes: TVAG_268050 or TVAG_383940

10. (S)-malate:NAD+ oxidoreductase, EC 1.1.1.299, 1.1.1.37, 1.1.1.38
   H(+) + NADH(2-) + oxaloacetate <=> NAD(+) + (S)-malate  (intracellular)
   Genes: TVAG_171090 or TVAG_171100 or TVAG_193000 or TVAG_204360 or TVAG_354940 or TVAG_381310 or TVAG_534540

11. (S)-malate:NAD+ oxidoreductase (decarboxylating), EC 1.1.1.38, 1.1.1.39, 1.1.1.40, 4.1.1.3
   NAD(+) + (S)-malate <=> NADH(2-) + CO(2) + pyruvate  (intracellular)
   Genes: TVAG_009460 or TVAG_241160 or TVAG_412220 or TVAG_340290

12. (S)-Malate:NADP+ oxidoreductase(oxaloacetate-decarboxylating), EC 1.1.1.38, 1.1.1.39, 1.1.1.40, 4.1.1.3
   CO(2) + pyruvate + NADPH <=> NADP(+) + (S)-malate  (intracellular)
   Genes: TVAG_340290

13. ATP:oxaloacetate carboxy-lyase (transphosphorylating;phosphoenolpyruvate-forming), EC 4.1.1.49
   CO(2) + ADP + phosphoenolpyruvate <=> ATP + oxaloacetate  (intracellular)
   Genes: TVAG_139300 or TVAG_213710 or TVAG_310250 or TVAG_479540

14. L-Aspartate:2-oxoglutarate aminotransferase, EC 2.6.1.1
   oxaloacetate + L-glutamate <=> 2-oxoglutarate + L-aspartate(1-)  (intracellular)
   Genes: TVAG_020800 or TVAG_268020 or TVAG_419720 or TVAG_430210 or TVAG_431780 or TVAG_074600 or TVAG_088220 or TVAG_098820 or TVAG_132440 or TVAG_136210 or TVAG_379550

15. L-Alanine:2-oxoglutarate aminotransferase, EC 2.6.1.2
   pyruvate + L-glutamate <=> 2-oxoglutarate + L-alanine zwitterion  (intracellular)
   Genes: TVAG_074600 or TVAG_088220 or TVAG_098820 or TVAG_132440 or TVAG_136210 or TVAG_379550 or TVAG_020800 or TVAG_268020 or TVAG_419720 or TVAG_430210 or TVAG_431780

16. phosphate:oxaloacetate carboxy-lyase (adding phosphate;phosphoenolpyruvate-forming), EC 4.1.1.31
   H(+) + oxaloacetate + phosphate <=> CO(2) + H2O + phosphoenolpyruvate  (intracellular)
   Genes: TVAG_139300 or TVAG_213710 or TVAG_310250 or TVAG_479540